One subsystem of EMBL GEMs Albimonas donghaensis DSM 17890, a genome-scale metabolic model of Albimonas donghaensis DSM 17890: 3 reactions and 5 genes.
The model file names no subsystems; reactions are grouped by the subsystem or pathway that their identifiers have in BiGG, VMH, KEGG or MetaCyc, so a group may be only a fragment of its pathway.

1. HPA permease
   H+ [periplasm] + 3 Hydroxyphenylacetic acid [periplasm] => H+ [cytosol] + 3 Hydroxyphenylacetic acid [cytosol]
   Genes: WP_092684218.1

2. HPA monooxygenase, EC 1.14.14.9
   H+ + NADH + O2 + 3 Hydroxyphenylacetic acid => H2O + NAD+ + 3-4-Dihydroxyphenylacetate  (cytosol)
   Genes: thiD and WP_092680208.1

3. Phenylacetic acid transport via outer membrane porin
   Phenylacetic acid [extracellular space] <=> Phenylacetic acid [periplasm]
   Genes: BLV24_RS01195 or BLV24_RS04670

Genes: WP_092684218.1, thiD, WP_092680208.1, BLV24_RS01195, BLV24_RS04670

Subsystem: Aromatic Acid Breakdown